Chlorella Ohadii GEM (fayazsoleymani/c_ohadii_GEM): L-citrulline biosynthesis
Organism: Chlorella ohadii
6 reactions and 7 genes.
The model file names no subsystems; reactions are grouped by the subsystem or pathway that their identifiers have in BiGG, VMH, KEGG or MetaCyc, so a group may be only a fragment of its pathway.

1. glutamate 5-kinase;gamma-glutamyl kinase, EC 2.7.2.11
   ATP + L-glutamate -> gamma-L-glutamyl 5-phosphate + ADP  (cytoplasm)
   Genes: KAI7837257.1 and KAI7845040.1

2. glutamate-5-semialdehyde dehydrogenase;gamma-glutamyl phosphate reductase, EC 1.2.1.41
   gamma-L-glutamyl 5-phosphate [cytoplasm] + NADPH [cytoplasm] + H+ [cytoplasm] + 1.34605e-05 prot_KAI7837147.1 [0] -> L-glutamate-5-semialdehyde [cytoplasm] + NADP+ [cytoplasm] + phosphate [cytoplasm]
   Genes: KAI7837257.1

3. ornithine aminotransferase;ornithine delta-transaminase;ornithine delta-aminotransferase;ornithine-delta-aminotransferase, EC 2.6.1.13
   L-glutamate-5-semialdehyde + L-glutamate -> 2-oxoglutarate + L-ornithine  (cytoplasm)
   Genes: KAI7836476.1

4. proline dehydrogenase, EC 1.5.5.2
   ETR-Quinones + L-proline -> H+ + ETR-Quinols + (S)-1-pyrroline-5-carboxylate  (chloroplast)
   Genes: KAI7839458.1

5. glutaminase;glutaminase B, EC 3.5.1.38, 3.5.1.2
   L-glutamine [mitochondrion] + H2O [mitochondrion] -> pmet_GLUTAMIN-RXN [0]
   Genes: KAI7846082.1 or KAI7840705.1

6. ornithine carbamoyltransferase;L-ornithine carbamoyltransferase;ornithine carbamoyltransferase, catabolic, EC 2.1.3.3
   carbamoyl phosphate [mitochondrion] + L-ornithine [mitochondrion] + 4.64741e-06 prot_KAI7845688.1 [0] -> H+ [mitochondrion] + phosphate [mitochondrion] + L-citrulline [mitochondrion]
   Genes: KAI7841699.1

Genes: KAI7837257.1, KAI7845040.1, KAI7839458.1, KAI7846082.1, KAI7840705.1, KAI7841699.1, KAI7836476.1